# Peptidoglycan biosynthesis - Verminephrobacter eiseniae
KEGG pathway vei00550
Organism: Verminephrobacter eiseniae (Prokaryotes > Bacteria > Betaproteobacteria > Verminephrobacter)
The steps and any description are KEGG's general ones. This genome's genes are matched to them by orthology.
Class: Metabolism > Glycan biosynthesis and metabolism

Reactions
* UDP-N-acetyl-alpha-D-glucosamine => UDP-N-acetyl-3-(1-carboxyvinyl)-D-glucosamine. Phosphoenolpyruvate + UDP-N-acetyl-alpha-D-glucosamine <=> UDP-N-acetyl-3-(1-carboxyvinyl)-D-glucosamine + Orthophosphate (R00660, EC 2.5.1.7). Catalysed by UDP-N-acetylglucosamine 1-carboxyvinyltransferase: Veis_4453.
* UDP-N-acetyl-3-(1-carboxyvinyl)-D-glucosamine => UDP-N-acetylmuramate. UDP-N-acetylmuramate + NAD+ <=> UDP-N-acetyl-3-(1-carboxyvinyl)-D-glucosamine + NADH + H+ (R03191, EC 1.3.1.98). Catalysed by UDP-N-acetylmuramate dehydrogenase: Veis_3463.
* UDP-N-acetylmuramate => UDP-N-acetylmuramoyl-L-alanine. ATP + UDP-N-acetylmuramate + L-Alanine <=> ADP + Orthophosphate + UDP-N-acetylmuramoyl-L-alanine (R03193, EC 6.3.2.8). Catalysed by UDP-N-acetylmuramate--alanine ligase: Veis_4571.
* UDP-N-acetylmuramoyl-L-alanine => UDP-N-acetylmuramoyl-L-alanyl-D-glutamate. ATP + UDP-N-acetylmuramoyl-L-alanine + D-Glutamate <=> ADP + Orthophosphate + UDP-N-acetylmuramoyl-L-alanyl-D-glutamate (R02783, EC 6.3.2.9). Catalysed by UDP-N-acetylmuramoylalanine--D-glutamate ligase: Veis_4568.
* UDP-N-acetylmuramoyl-L-alanyl-gamma-D-glutamyl-L-lysine + D-Alanyl-D-alanine => UDPMurNAc(oyl-L-Ala-D-gamma-Glu-L-Lys-D-Ala-D-Ala). ATP + UDP-N-acetylmuramoyl-L-alanyl-gamma-D-glutamyl-L-lysine + D-Alanyl-D-alanine <=> ADP + Orthophosphate + UDPMurNAc(oyl-L-Ala-D-gamma-Glu-L-Lys-D-Ala-D-Ala) (R04573, EC 6.3.2.10). Catalysed by UDP-N-acetylmuramoyl-tripeptide--D-alanyl-D-alanine ligase: Veis_4566.
* UDPMurNAc(oyl-L-Ala-D-gamma-Glu-L-Lys-D-Ala-D-Ala) + di-trans,poly-cis-Undecaprenyl phosphate => MurAc(oyl-L-Ala-D-gamma-Glu-L-Lys-D-Ala-D-Ala)-diphospho-undecaprenol. UDPMurNAc(oyl-L-Ala-D-gamma-Glu-L-Lys-D-Ala-D-Ala) + di-trans,poly-cis-Undecaprenyl phosphate <=> UMP + MurAc(oyl-L-Ala-D-gamma-Glu-L-Lys-D-Ala-D-Ala)-diphospho-undecaprenol (R05629, EC 2.7.8.13). Catalysed by phospho-N-acetylmuramoyl-pentapeptide-transferase: Veis_4567.
* MurAc(oyl-L-Ala-D-gamma-Glu-L-Lys-D-Ala-D-Ala)-diphospho-undecaprenol => Undecaprenyl-diphospho-N-acetylmuramoyl-(N-acetylglucosamine)-L-alanyl-gamma-D-glutamyl-L-lysyl-D-alanyl-D-alanine. MurAc(oyl-L-Ala-D-gamma-Glu-L-Lys-D-Ala-D-Ala)-diphospho-undecaprenol + UDP-N-acetyl-alpha-D-glucosamine <=> Undecaprenyl-diphospho-N-acetylmuramoyl-(N-acetylglucosamine)-L-alanyl-gamma-D-glutamyl-L-lysyl-D-alanyl-D-alanine + UDP (R05662, EC 2.4.1.227). Catalysed by UDP-N-acetylglucosamine--N-acetylmuramyl-(pentapeptide) pyrophosphoryl-undecaprenol N-acetylglucosamine transferase: Veis_4570.
* UDP-N-acetylmuramoyl-L-alanyl-D-glutamate => UDP-N-acetylmuramoyl-L-alanyl-gamma-D-glutamyl-meso-2,6-diaminopimelate. ATP + UDP-N-acetylmuramoyl-L-alanyl-D-glutamate + meso-2,6-Diaminoheptanedioate <=> ADP + Orthophosphate + UDP-N-acetylmuramoyl-L-alanyl-gamma-D-glutamyl-meso-2,6-diaminopimelate (R02788, EC 6.3.2.13). Catalysed by UDP-N-acetylmuramoyl-L-alanyl-D-glutamate--2,6-diaminopimelate ligase: Veis_4565.
* UDP-N-acetylmuramoyl-L-alanyl-gamma-D-glutamyl-meso-2,6-diaminopimelate + D-Alanyl-D-alanine => UDP-N-acetylmuramoyl-L-alanyl-D-glutamyl-6-carboxy-L-lysyl-D-alanyl-D-alanine. ATP + UDP-N-acetylmuramoyl-L-alanyl-gamma-D-glutamyl-meso-2,6-diaminopimelate + D-Alanyl-D-alanine <=> ADP + Orthophosphate + UDP-N-acetylmuramoyl-L-alanyl-D-glutamyl-6-carboxy-L-lysyl-D-alanyl-D-alanine (R04617, EC 6.3.2.10). Catalysed by UDP-N-acetylmuramoyl-tripeptide--D-alanyl-D-alanine ligase: Veis_4566.
* UDP-N-acetylmuramoyl-L-alanyl-D-glutamyl-6-carboxy-L-lysyl-D-alanyl-D-alanine + di-trans,poly-cis-Undecaprenyl phosphate => Undecaprenyl-diphospho-N-acetylmuramoyl-L-alanyl-D-glutamyl-meso-2,6-diaminopimeloyl-D-alanyl-D-alanine. UDP-N-acetylmuramoyl-L-alanyl-D-glutamyl-6-carboxy-L-lysyl-D-alanyl-D-alanine + di-trans,poly-cis-Undecaprenyl phosphate <=> UMP + Undecaprenyl-diphospho-N-acetylmuramoyl-L-alanyl-D-glutamyl-meso-2,6-diaminopimeloyl-D-alanyl-D-alanine (R05630, EC 2.7.8.13). Catalysed by phospho-N-acetylmuramoyl-pentapeptide-transferase: Veis_4567.
* Undecaprenyl-diphospho-N-acetylmuramoyl-L-alanyl-D-glutamyl-meso-2,6-diaminopimeloyl-D-alanyl-D-alanine => Undecaprenyl-diphospho-N-acetylmuramoyl-(N-acetylglucosamine)-L-alanyl-D-glutamyl-meso-2,6-diaminopimeloyl-D-alanyl-D-alanine. Undecaprenyl-diphospho-N-acetylmuramoyl-L-alanyl-D-glutamyl-meso-2,6-diaminopimeloyl-D-alanyl-D-alanine + UDP-N-acetyl-alpha-D-glucosamine <=> Undecaprenyl-diphospho-N-acetylmuramoyl-(N-acetylglucosamine)-L-alanyl-D-glutamyl-meso-2,6-diaminopimeloyl-D-alanyl-D-alanine + UDP (R05032, EC 2.4.1.227). Catalysed by UDP-N-acetylglucosamine--N-acetylmuramyl-(pentapeptide) pyrophosphoryl-undecaprenol N-acetylglucosamine transferase: Veis_4570.
* UDP-N-acetyl-3-(1-carboxyvinyl)-D-glucosamine => UDP-N-acetylmuramate. UDP-N-acetylmuramate + NADP+ <=> UDP-N-acetyl-3-(1-carboxyvinyl)-D-glucosamine + NADPH + H+ (R03192, EC 1.3.1.98). Catalysed by UDP-N-acetylmuramate dehydrogenase: Veis_3463.
* D-Alanine <=> D-Alanyl-D-alanine. ATP + 2 D-Alanine <=> ADP + Orthophosphate + D-Alanyl-D-alanine (R01150, EC 6.3.2.4). Catalysed by D-alanine-D-alanine ligase: Veis_4572.
* trans,trans-Farnesyl diphosphate => di-trans,poly-cis-Undecaprenyl diphosphate. trans,trans-Farnesyl diphosphate + 8 Isopentenyl diphosphate <=> di-trans,poly-cis-Undecaprenyl diphosphate + 8 Diphosphate (R06447, EC 2.5.1.31). Catalysed by undecaprenyl diphosphate synthase: Veis_1442.
* di-trans,poly-cis-Undecaprenyl diphosphate => di-trans,poly-cis-Undecaprenyl phosphate. di-trans,poly-cis-Undecaprenyl diphosphate + H2O <=> di-trans,poly-cis-Undecaprenyl phosphate + Orthophosphate (R05627, EC 3.6.1.27). Catalysed by undecaprenyl-diphosphatase: Veis_2289.

Other genes on the map
* Veis_2198: monofunctional biosynthetic peptidoglycan transglycosylase [K03814; EC 2.4.99.28]
* Veis_0023: penicillin-binding protein, 1A family [K05366; EC 2.4.99.28, 3.4.16.4]
* Veis_4569: cell division protein FtsW [K03588; EC 2.4.99.28]
* Veis_2191: rod shape-determining protein RodA [K05837; EC 2.4.99.28]
* Veis_1607: peptidoglycan glycosyltransferase [K05515; EC 3.4.16.4]
* Veis_4564: peptidoglycan synthetase FtsI [K03587; EC 3.4.16.4]
* Veis_1254: penicillin-binding protein 6. Serine peptidase. MEROPS family S11 [K07258; EC 3.4.16.4]
